Carbohydrate metabolism > starch metabolism > degradation > hydrolysis and phosphorolysis > starch-debranching activities > pullulanase (PU1)
Physcomitrium patens, MapMan bin assignment (PLAZA 5.0)

Identifier: 3.2.3.3.2.2
Parent bin: Carbohydrate metabolism > starch metabolism > degradation > hydrolysis and phosphorolysis > starch-debranching activities

Genes assigned to this bin (1):
- LOC112290645 (pullulanase 1, chloroplastic)
